Fatty acid biosynthesis - Acidipropionibacterium acidipropionici ATCC 4875
KEGG pathway pbo00061
Organism: Acidipropionibacterium acidipropionici ATCC 4875 (Prokaryotes > Bacteria > Actinomycetota > Acidipropionibacterium)
Genes are placed on KEGG's reference pathway by orthology. The organism may not use every step.
Class: Metabolism > Lipid metabolism

Fatty acid biosynthesis, initiation (module M00082, partly present):
1. Acetyl-CoA <=> Malonyl-CoA. ATP + Acetyl-CoA + HCO3- <=> ADP + Orthophosphate + Malonyl-CoA (R00742, EC 6.4.1.2). Catalysed by acetyl-CoA/propionyl-CoA/long-chain acyl-CoA carboxylase, biotin carboxylase, biotin carboxyl carrier protein: PACID_24270.
2. Malonyl-CoA => Malonyl-[acyl-carrier protein]. Malonyl-CoA + Acyl-carrier protein <=> CoA + Malonyl-[acyl-carrier protein] (R01626, EC 2.3.1.39). Catalysed by [acyl-carrier-protein] S-malonyltransferase: PACID_14980.
3. From the substrate of step 1: Acetyl-CoA => Acetyl-[acyl-carrier protein]. Reaction R01624. No gene is listed for this step.
4. Acetyl-[acyl-carrier protein] + Malonyl-[acyl-carrier protein] => Acetoacetyl-[acp]. Acetyl-[acyl-carrier protein] + Malonyl-[acyl-carrier protein] <=> Acetoacetyl-[acp] + CO2 + Acyl-carrier protein (R04355, EC 2.3.1.179). Catalysed by 3-oxoacyl-[acyl-carrier-protein] synthase II: PACID_09650, PACID_14950.
  Alternative to steps 3-4: Acetyl-CoA + Malonyl-[acyl-carrier protein] => Acetoacetyl-[acp]. Acetyl-CoA + Malonyl-[acyl-carrier protein] <=> Acetoacetyl-[acp] + CoA + CO2 (R10707, EC 2.3.1.180). Catalysed by 3-oxoacyl-[acyl-carrier-protein] synthase III: fabH (PACID_14970).

Further reactions:
  Acetoacetyl-[acp] <=> (3R)-3-Hydroxybutanoyl-[acyl-carrier protein]. (3R)-3-Hydroxybutanoyl-[acyl-carrier protein] + NADP+ <=> Acetoacetyl-[acp] + NADPH + H+ (R04533, EC 1.1.1.100). Catalysed by 3-oxoacyl-[acyl-carrier protein] reductase: PACID_00240, PACID_22340.
  Butyryl-[acp] + Malonyl-[acyl-carrier protein] => 3-Oxohexanoyl-[acp]. Butyryl-[acp] + Malonyl-[acyl-carrier protein] <=> 3-Oxohexanoyl-[acp] + CO2 + Acyl-carrier protein (R04952, EC 2.3.1.179). Catalysed by 3-oxoacyl-[acyl-carrier-protein] synthase II: PACID_09650, PACID_14950.
  3-Oxohexanoyl-[acp] <=> (3R)-3-Hydroxyhexanoyl-[acyl-carrier protein]. (3R)-3-Hydroxyhexanoyl-[acyl-carrier protein] + NADP+ <=> 3-Oxohexanoyl-[acp] + NADPH + H+ (R04953, EC 1.1.1.100). Catalysed by 3-oxoacyl-[acyl-carrier protein] reductase: PACID_00240, PACID_22340.
  Hexanoyl-[acp] + Malonyl-[acyl-carrier protein] => 3-Oxooctanoyl-[acp]. Hexanoyl-[acp] + Malonyl-[acyl-carrier protein] <=> 3-Oxooctanoyl-[acp] + CO2 + Acyl-carrier protein (R04957, EC 2.3.1.179). Catalysed by 3-oxoacyl-[acyl-carrier-protein] synthase II: PACID_09650, PACID_14950.
  3-Oxooctanoyl-[acp] <=> (3R)-3-Hydroxyoctanoyl-[acyl-carrier protein]. (3R)-3-Hydroxyoctanoyl-[acyl-carrier protein] + NADP+ <=> 3-Oxooctanoyl-[acp] + NADPH + H+ (R04536, EC 1.1.1.100). Catalysed by 3-oxoacyl-[acyl-carrier protein] reductase: PACID_00240, PACID_22340.
  Octanoyl-[acp] + Malonyl-[acyl-carrier protein] => 3-Oxodecanoyl-[acp]. Octanoyl-[acp] + Malonyl-[acyl-carrier protein] <=> 3-Oxodecanoyl-[acp] + CO2 + Acyl-carrier protein (R04960, EC 2.3.1.179). Catalysed by 3-oxoacyl-[acyl-carrier-protein] synthase II: PACID_09650, PACID_14950.
  3-Oxodecanoyl-[acp] <=> (3R)-3-Hydroxydecanoyl-[acyl-carrier protein]. (3R)-3-Hydroxydecanoyl-[acyl-carrier protein] + NADP+ <=> 3-Oxodecanoyl-[acp] + NADPH (R04534, EC 1.1.1.100). Catalysed by 3-oxoacyl-[acyl-carrier protein] reductase: PACID_00240, PACID_22340.
  Decanoyl-[acp] + Malonyl-[acyl-carrier protein] => 3-Oxododecanoyl-[acp]. Decanoyl-[acp] + Malonyl-[acyl-carrier protein] <=> 3-Oxododecanoyl-[acp] + CO2 + Acyl-carrier protein (R04963, EC 2.3.1.179). Catalysed by 3-oxoacyl-[acyl-carrier-protein] synthase II: PACID_09650, PACID_14950.
  3-Oxododecanoyl-[acp] <=> (3R)-3-Hydroxydodecanoyl-[acyl-carrier protein]. (3R)-3-Hydroxydodecanoyl-[acyl-carrier protein] + NADP+ <=> 3-Oxododecanoyl-[acp] + NADPH + H+ (R04964, EC 1.1.1.100). Catalysed by 3-oxoacyl-[acyl-carrier protein] reductase: PACID_00240, PACID_22340.
  Dodecanoyl-[acyl-carrier protein] + Malonyl-[acyl-carrier protein] => 3-Oxotetradecanoyl-[acp]. Dodecanoyl-[acyl-carrier protein] + Malonyl-[acyl-carrier protein] <=> 3-Oxotetradecanoyl-[acp] + CO2 + Acyl-carrier protein (R04726, EC 2.3.1.179). Catalysed by 3-oxoacyl-[acyl-carrier-protein] synthase II: PACID_09650, PACID_14950.
  3-Oxotetradecanoyl-[acp] <=> (3R)-3-Hydroxytetradecanoyl-[acyl-carrier protein]. (3R)-3-Hydroxytetradecanoyl-[acyl-carrier protein] + NADP+ <=> 3-Oxotetradecanoyl-[acp] + NADPH + H+ (R04566, EC 1.1.1.100). Catalysed by 3-oxoacyl-[acyl-carrier protein] reductase: PACID_00240, PACID_22340.
  Tetradecanoyl-[acp] + Malonyl-[acyl-carrier protein] => 3-Oxohexadecanoyl-[acp]. Tetradecanoyl-[acp] + Malonyl-[acyl-carrier protein] <=> 3-Oxohexadecanoyl-[acp] + CO2 + Acyl-carrier protein (R04968, EC 2.3.1.179). Catalysed by 3-oxoacyl-[acyl-carrier-protein] synthase II: PACID_09650, PACID_14950.
  3-Oxohexadecanoyl-[acp] <=> (3R)-3-Hydroxypalmitoyl-[acyl-carrier protein]. (3R)-3-Hydroxypalmitoyl-[acyl-carrier protein] + NADP+ <=> 3-Oxohexadecanoyl-[acp] + NADPH + H+ (R04543, EC 1.1.1.100). Catalysed by 3-oxoacyl-[acyl-carrier protein] reductase: PACID_00240, PACID_22340.
  Hexadecanoic acid => Palmitoyl-CoA. ATP + Hexadecanoic acid + CoA <=> AMP + Palmitoyl-CoA + Diphosphate (R01280, EC 6.2.1.3). Catalysed by long-chain-fatty-acid---CoA ligase: PACID_19490, PACID_23190, PACID_23200, PACID_32400.
  Acyl-[acyl-carrier protein] + Malonyl-[acyl-carrier protein] => 3-Oxoacyl-[acyl-carrier protein]. Acyl-[acyl-carrier protein] + Malonyl-[acyl-carrier protein] <=> 3-Oxoacyl-[acyl-carrier protein] + CO2 + Acyl-carrier protein (R02768, EC 2.3.1.179). Catalysed by 3-oxoacyl-[acyl-carrier-protein] synthase II: PACID_09650, PACID_14950.
  3-Oxoacyl-[acyl-carrier protein] <=> (3R)-3-Hydroxyacyl-[acyl-carrier protein]. (3R)-3-Hydroxyacyl-[acyl-carrier protein] + NADP+ <=> 3-Oxoacyl-[acyl-carrier protein] + NADPH + H+ (R02767, EC 1.1.1.100). Catalysed by 3-oxoacyl-[acyl-carrier protein] reductase: PACID_00240, PACID_22340.
  Hexadecanoyl-[acp] + Malonyl-[acyl-carrier protein] => 3-Oxostearoyl-[acp]. Hexadecanoyl-[acp] + Malonyl-[acyl-carrier protein] <=> 3-Oxostearoyl-[acp] + Acyl-carrier protein + CO2 (R07762, EC 2.3.1.179). Catalysed by 3-oxoacyl-[acyl-carrier-protein] synthase II: PACID_09650, PACID_14950.
  3-Oxostearoyl-[acp] <=> (3R)-3-Hydroxyoctadecanoyl-[acyl-carrier protein]. 3-Oxostearoyl-[acp] + NADPH + H+ <=> (3R)-3-Hydroxyoctadecanoyl-[acyl-carrier protein] + NADP+ (R07763, EC 1.1.1.100). Catalysed by 3-oxoacyl-[acyl-carrier protein] reductase: PACID_00240, PACID_22340.
  Long-chain fatty acid => Long-chain acyl-CoA. ATP + Long-chain fatty acid + CoA <=> AMP + Diphosphate + Long-chain acyl-CoA (R00390, EC 6.2.1.3). Catalysed by long-chain-fatty-acid---CoA ligase: PACID_19490, PACID_23190, PACID_23200, PACID_32400.

Other genes on the map:
  acpP (PACID_14960): Acyl carrier protein [K02078]

Modules complete in this genome:
  beta-Oxidation, acyl-CoA synthesis (M00086)
